A KEGG organism pathway
Organism: Ovis canadensis (bighorn sheep) (Eukaryotes > Animals > Mammals > Artiodactyla)
Projected from a reference pathway through KEGG orthologs, so not all of it need apply to this organism.
Only part of this genome's gene assignments is listed here.

[Interactions and regulation (reference wiring, genes placed by orthology)]
  NCBP1 binds UPF1.
  CLP1 binds PCF11.
  The complex of FIP1L1 + CPSF3 + CPSF2 + CPSF4 binds the complex of WDR33 + WDR82 + PPP1CC/PPP1CA/PPP1CB.
  SYMPK binds the complex of CSTF2T/CSTF2 + CSTF3.
  The complex of UPF1 + UPF2 + UPF3A/UPF3B binds GSPT1/GSPT2.
  GSPT1/GSPT2 binds PABPC1L group (PABPC1L, PABPC4, PABPC4L, PABPC1, PABPC1L2B, PABPC5, 138930323 [PABPC]).
  SMG1 binds PPP2CB group (PPP2CB, PPP2CA, PPP2R1A, PPP2R1B, PPP2R2A, PPP2R2B, PPP2R2C, PPP2R3C, PPP2R3A, PPP2R5A, PPP2R5C, PPP2R5D, PPP2R5B, PPP2R5E, 138431522 [PPP2R3], 138930118 [PPP2R3]) and SMG7.
  SMG1 activates UPF1 by phosphorylation and binding.
  SMG7 binds UPF1.
  PPP2CB group binds SMG6.
  SMG6 binds UPF1.

[Genes]
  RNMT (138428369): mRNA (guanine-N7-)-methyltransferase [K00565; EC 2.1.1.56]
  GSPT1 (138428975): peptide chain release factor subunit 3 [K03267]
  GSPT2 (138930239): peptide chain release factor subunit 3 [K03267]
  PPP2R1A (138419167): serine/threonine-protein phosphatase 2A regulatory subunit A [K03456]
  PPP2R1B (138421139): serine/threonine-protein phosphatase 2A regulatory subunit A [K03456]
  PPP2R2A (138433384): serine/threonine-protein phosphatase 2A regulatory subunit B [K04354]
  PPP2R2B (138441399): serine/threonine-protein phosphatase 2A regulatory subunit B [K04354]
  PPP2R2C (138442725): serine/threonine-protein phosphatase 2A regulatory subunit B [K04354]
  PPP2CB (138431141): serine/threonine-protein phosphatase 2A catalytic subunit [K04382; EC 3.1.3.16]
  PPP2CA (138441295): serine/threonine-protein phosphatase 2A catalytic subunit [K04382; EC 3.1.3.16]
  SYMPK (138418189): symplekin [K06100]
  PPP1CC (138422653): serine/threonine-protein phosphatase PP1 catalytic subunit [K06269; EC 3.1.3.16]
  PPP1CA (138426817): serine/threonine-protein phosphatase PP1 catalytic subunit [K06269; EC 3.1.3.16]
  PPP1CB (138436762): serine/threonine-protein phosphatase PP1 catalytic subunit [K06269; EC 3.1.3.16]
  SMG1 (138429085): serine/threonine-protein kinase SMG1 [K08873; EC 2.7.11.1]
  SMG6 (138447321): protein SMG6 [K11124; EC 3.1.-.-]
  PPP2R3C (138423142): serine/threonine-protein phosphatase 2A regulatory subunit B'' [K11583]
  PPP2R3A (138426299): serine/threonine-protein phosphatase 2A regulatory subunit B'' [K11583]
  138431522: serine/threonine-protein phosphatase 2A regulatory subunit B'' [K11583]
  138930118: serine/threonine-protein phosphatase 2A regulatory subunit B'' [K11583]
  PPP2R5A (138415745): serine/threonine-protein phosphatase 2A regulatory subunit B' [K11584]
  PPP2R5C (138423666): serine/threonine-protein phosphatase 2A regulatory subunit B' [K11584]
  PPP2R5D (138425976): serine/threonine-protein phosphatase 2A regulatory subunit B' [K11584]
  PPP2R5B (138427188): serine/threonine-protein phosphatase 2A regulatory subunit B' [K11584]
  PPP2R5E (138443803): serine/threonine-protein phosphatase 2A regulatory subunit B' [K11584]
  DDX39B (138425414): ATP-dependent RNA helicase UAP56/SUB2 [K12812; EC 5.6.2.7]
  ACIN1 (138443406): apoptotic chromatin condensation inducer in the nucleus [K12875]
  MAGOHB (138435967): protein mago nashi [K12877]
  MAGOH (138441327): protein mago nashi [K12877]
  ALYREF (138414460): THO complex subunit 4 [K12881]
  NCBP1 (138433441): nuclear cap-binding protein subunit 1 [K12882]
  EIF4A3 (138415344): ATP-dependent RNA helicase [K13025; EC 5.6.2.7]
  138415895: ATP-dependent RNA helicase [K13025; EC 5.6.2.7]
  FUS (138429419): RNA-binding protein FUS [K13098]
  PABPC1L (138417759): polyadenylate-binding protein [K13126]
  PABPC4 (138418428): polyadenylate-binding protein [K13126]
  PABPC4L (138422125): polyadenylate-binding protein [K13126]
  PABPC1 (138445935): polyadenylate-binding protein [K13126]
  138930323: polyadenylate-binding protein [K13126]
  PABPC1L2B (138930324): polyadenylate-binding protein [K13126]
  PABPC5 (138930624): polyadenylate-binding protein [K13126]
  SRRM1 (138434390): serine/arginine repetitive matrix protein 1 [K13171]
  NXT1 (138416967): NTF2-related export protein 1/2 [K14285]
  138426543: NTF2-related export protein 1/2 [K14285]
  NXT2 (138930549): NTF2-related export protein 1/2 [K14285]
  PYM1 (138435879): partner of Y14 and mago [K14294]
  CASC3 (138415178): protein CASC3 [K14323]
  UPF1 (138440768): regulator of nonsense transcripts 1 [K14326; EC 5.6.2.5, 5.6.2.3]
  UPF2 (138417341): regulator of nonsense transcripts 2 [K14327]
  UPF3A (138446968): regulator of nonsense transcripts 3 [K14328]
  UPF3B (138930503): regulator of nonsense transcripts 3 [K14328]
  PAPOLA (138423482): poly(A) polymerase [K14376; EC 2.7.7.19]
  PAPOLB (138428768): poly(A) polymerase [K14376; EC 2.7.7.19]
  PAPOLG (138436918): poly(A) polymerase [K14376; EC 2.7.7.19]
  PABPN1L (138418554): polyadenylate-binding protein 2 [K14396]
  PABPN1 (138444324): polyadenylate-binding protein 2 [K14396]
  NUDT21 (138418469): cleavage and polyadenylation specificity factor subunit 5 [K14397]
  CLP1 (138420896): polyribonucleotide 5'-hydroxyl-kinase [K14399; EC 2.7.1.78]
  PCF11 (138426386): pre-mRNA cleavage complex 2 protein Pcf11 [K14400]
  CPSF2 (138423602): cleavage and polyadenylation specificity factor subunit 2 [K14402]
  CPSF3 (138436653): cleavage and polyadenylation specificity factor subunit 3 [K14403; EC 3.1.27.-]
  CPSF4 (138429567): cleavage and polyadenylation specificity factor subunit 4 [K14404]
  FIP1L1 (138442540): pre-mRNA 3'-end-processing factor FIP1 [K14405]
  CSTF2T (138427833): cleavage stimulation factor subunit 2 [K14407]
  CSTF2 (138930601): cleavage stimulation factor subunit 2 [K14407]
  CSTF3 (138420964): cleavage stimulation factor subunit 3 [K14408]
  SMG7 (138416669): protein SMG7 [K14409]
  HBS1L (138445352): elongation factor 1 alpha-like protein [K14416]
  WDR82 (138424468): COMPASS component SWD2 [K14962]
  WDR33 (138433738): polyadenylation factor subunit 2 [K15542]
  138419465: ATP-dependent RNA helicase DDX19/DBP5 [K18655; EC 5.6.2.7]
  DDX19A (138419466): ATP-dependent RNA helicase DDX19/DBP5 [K18655; EC 5.6.2.7]
  GLE1 (138435418): nucleoporin GLE1 [K18723]
  TARDBP (138416060): TAR DNA-binding protein 43 [K23600]

Name of this pathway: mRNA surveillance pathway - Ovis canadensis (bighorn sheep)
KEGG pathway ocan03015
Class: Genetic Information Processing > Translation
